Ubiquinone and other terpenoid-quinone biosynthesis in Rickettsia honei RB
Subsystem of 1175313.3 (emmamglass/ProbioticsAndWomensHealth), a genome-scale metabolic model of Rickettsia honei RB. It holds 17 reactions and 17 genes.
The model file names no subsystems; reactions are grouped by the subsystem or pathway that their identifiers have in BiGG, VMH, KEGG or MetaCyc, so a group may be only a fragment of its pathway.
The model names genes by KEGG entries, such as rdp:RD2015_1867. These are probably homologs, not this organism's own genes.

1. R05614, EC 2.1.1.64
   S-Adenosyl-L-methionine + 2-Octaprenyl-3-methyl-5-hydroxy-6-methoxy-1,4-benzoquinone <-> S-Adenosyl-homocysteine + Ubiquinone-8 + 3 H+  (cytosol)
   Genes: rdp:RD2015_1867 or chry:CEY12_21970 or raf:RAF_ORF0868 or bsa:Bacsa_2126

2. S-Adenosyl-L-Methionine:3-(All-Trans-Octaprenyl)Benzene-1,2-Diol 2-O-Methyltransferase, EC 2.1.1.222
   2-Octaprenyl-6-hydroxyphenol + S-Adenosyl-L-methionine <-> 2-Octaprenyl-6-methoxyphenol + S-Adenosyl-homocysteine + H+  (cytosol)
   Genes: rdp:RD2015_1867 or chry:CEY12_21970 or raf:RAF_ORF0868 or bsa:Bacsa_2126

3. S-Adenosyl-L-Methionine:3-Polyprenylcatechol 1-O-Methyltransferase;, EC 2.1.1.-, 2.1.1.222
   3-Polyprenylcatechol + S-Adenosyl-L-methionine <-> 2-Polyprenyl-6-methoxyphenol + S-Adenosyl-homocysteine + H+  (cytosol)
   Genes: rdp:RD2015_1867 or chry:CEY12_21970 or raf:RAF_ORF0868 or bsa:Bacsa_2126

4. R08781, EC 2.1.1.114, 2.1.1.64
   2-Polyprenyl-3-methyl-5-hydroxy-6-methoxy-1,4-benzoquinone + S-Adenosyl-L-methionine <-> Q + S-Adenosyl-homocysteine  (cytosol)
   Genes: rdp:RD2015_1867 or chry:CEY12_21970 or raf:RAF_ORF0868 or bsa:Bacsa_2126

5. R08774, EC 2.1.1.201
   S-Adenosyl-L-methionine + 2-Polyprenyl-6-methoxy-1,4-benzoquinone <-> 2-Polyprenyl-3-methyl-6-methoxy-1,4-benzoquinone + S-Adenosyl-homocysteine + H+  (cytosol)
   Genes: rri:A1G_05735

6. S-Adenosyl-L-Methione:Demethylmenaquinone Methyltransferase, EC 2.1.1.163
   2dmmq7 + S-Adenosyl-L-methionine <-> S-Adenosyl-homocysteine + H+ + mql7  (cytosol)
   Genes: rri:A1G_05735

7. S-adenosyl-L-methione:demethylmenaquinol methyltransferase, EC 2.1.1.163
   Demethylmenaquinol + S-Adenosyl-L-methionine <-> S-Adenosyl-homocysteine + H+ + Menaquinol  (cytosol)
   Genes: rri:A1G_05735

8. Nadh:Menaquinone Oxidoreductase, EC 1.6.5.2
   mql7 + NADH + H+ <-> Menaquinol + NAD  (cytosol)
   Genes: rmo:MCI_01740 or rfe:RF_0372 or dat:HRM2_16600

9. R08775, EC 1.14.13.-
   2-Polyprenyl-3-methyl-6-methoxy-1,4-benzoquinone + NADPH + O2 <-> 2-Polyprenyl-3-methyl-5-hydroxy-6-methoxy-1,4-benzoquinone + H2O + NADP  (cytosol)
   Genes: rpk:RPR_02025

10. R08773, EC 1.14.13.-
   O2 + 2-Polyprenyl-6-methoxyphenol <-> 2-Polyprenyl-6-methoxy-1,4-benzoquinone + H2O  (cytosol)
   Genes: rsv:Rsl_977 or rhe:Rh054_04625

11. Tyrosine Transaminase, EC 2.6.1.1, 2.6.1.5, 2.6.1.57
   L-Tyrosine + 2-Oxoglutarate <-> L-Glutamate + p-hydroxyphenylpyruvate  (cytosol)
   Genes: mdv:C5Q96_00430 or rpk:RPR_02700

12. 4-hydroxy-3-polyprenylbenzoate carboxy-lyase, EC 4.1.1.-
   2-Polyprenylphenol + CO2 <-> 4-Hydroxy-3-polyprenylbenzoate + H+  (cytosol)
   Genes: rpp:MC1_07030 or rpk:RPR_00695

13. Polyisopentenylpyrolinate:4-hydroxybenzoate nonaprenyltransferase, EC 2.5.1.-, 2.5.1.39
   Polyprenyl diphosphate + 4-Hydroxybenzoate <-> PPi + H+ + 4-Hydroxy-3-polyprenylbenzoate  (cytosol)
   Genes: rco:RC1049

14. All-Trans-Octaprenyl-Diphosphate:4-Hydroxybenzoate 3-Octaprenyltransferase, EC 2.5.1.-, 2.5.1.39
   4-Hydroxybenzoate + Farnesylfarnesylgeraniol -> 3-Octaprenyl-4-hydroxybenzoate + PPi + H+  (cytosol)
   Genes: rco:RC1049

15. rxn03397_c, EC 2.1.1.201
   2-Octaprenyl-6-methoxy-1,4-benzoquinone + S-Adenosyl-L-methionine -> 2-Octaprenyl-3-methyl-6-methoxy-1,4-benzoquinone + S-Adenosyl-homocysteine + H+  (cytosol)
   Genes: rri:A1G_05735

16. rxn04674, EC 2.1.1.163
   Demethylphylloquinone + S-Adenosyl-L-methionine -> Vitamin K1 + S-Adenosyl-homocysteine + H+  (cytosol)
   Genes: rri:A1G_05735

17. 5-Enolpyruvoyl-6-Hydroxy-2-Succinylcyclohex-3-Ene-1-Carboxylate Pyruvate-Lyase [(1R,6R)-6-Hydroxy-2-Succinylcyclohexa-2,4-Diene-1-Carboxylate-Forming], EC 4.2.99.20
   2-Succinyl-5-enolpyruvyl-6-hydroxy-3-cyclohexene-1-carboxylate -> SHCHC + Pyruvate  (cytosol)
   Genes: sure:SporoP32a_04060